Purine salvage in Natranaerobius thermophilus JWNM-WN-LF

Genome GCF_000020005.1 (Clostridia); 3 of 5 orthologous groups present.

- XapA, Purine nucleoside phosphorylase (COG0005; EC 2.4.2.1): NTHER_RS08415 (WP_012448108.1, 271 aa)
- Apt, Adenine/guanine phosphoribosyltransferases (COG0503; EC 2.4.2.7): NTHER_RS00340 (WP_012446548.1, 280 aa), NTHER_RS04850 (WP_041367443.1, 170 aa)
- HptA, Hypoxanthine-guanine phosphoribosyltransferase (COG0634; EC 2.4.2.8): NTHER_RS00455 (WP_012446570.1, 181 aa)
Not found in this genome: DeoD (COG0813), Hpt1 (COG2236)
